Folate polyglutamylation I

Organism: Cannabis sativa
Source: Plant Reactome R-CSC-1119617; GO: tetrahydrofolylpolyglutamate biosynthetic process (GO:0046901)

Inferred computationally, by protein orthology, from the curated rice pathway; names of forms and residue numbers follow that pathway's proteins.

Parent pathway: Cofactor biosyntheses

Steps, following the curated links (steps without a link are placed after those that make their inputs):

(1) Glycine hydroxymethyltransferase II
Reaction: 5,10-methylene-THF + Gly + H2O -> L-Ser + THF
Location: cytosol
Where:
  5,10-methylene-THF = (6R)-5,10-methylenetetrahydrofolic acid
  Gly = glycine zwitterion
  L-Ser = L-serine zwitterion
  THF = (6S)-5,6,7,8-tetrahydrofolate(2-)
Follows, from another pathway: dihydrofolate reductase (in Tetrahydrofolate biosynthesis I)

(2) Formate--tetrahydrofolate ligase
Reaction: THF + ATP + HCOOH -> ADP + Pi + 10-formyl-THF
Location: cytosol
Catalysed by: evm.TU.08.1833, formate-tetrahydrofolate ligase activity (EC 6.3.4.3)
Where:
  HCOOH = formate
  10-formyl-THF = 10-formyltetrahydrofolate(2-)
Follows, from another pathway: Glycine hydroxymethyltransferase (in Glycine biosynthesis I)
Leads to: step 3

(3) an N10-formyl-tetrahydrofolate+L-glutamate+ATP->an N10-formyl-tetrahydrofolate+ADP+phosphate
Reaction: an N10-formyl-tetrahydrofolate + L-Glu + ATP -> an N10-formyl-tetrahydrofolate + ADP + Pi
Location: cytosol
Catalysed by: tetrahydrofolate synthase, tetrahydrofolylpolyglutamate synthase activity (EC 6.3.2.17)
Where:
  L-Glu = L-glutamate(1-)
  tetrahydrofolate synthase = any of LOC115706452, LOC115716618

(4) folylpolyglutamate synthetase
Reaction: ATP + a tetrahydrofolate polyglutamate + L-Glu -> ADP + Pi + a tetrahydrofolate polyglutamate
Location: cytosol
Catalysed by: tetrahydrofolate synthase, tetrahydrofolylpolyglutamate synthase activity (EC 6.3.2.17)
Follows, from another pathway: Glycine hydroxymethyltransferase (in Glycine biosynthesis I); dihydrofolate reductase (in Tetrahydrofolate biosynthesis I)

(5) a 5,10-methylene-tetrahydrofolate+L-glutamate+ATP->a 5,10-methylene-tetrahydrofolate+phosphate+ADP
Reaction: 5,10-methylenetetrahydrofolate(2-) + L-Glu + ATP -> 5,10-methylenetetrahydrofolate(2-) + Pi + ADP
Location: cytosol
Catalysed by: tetrahydrofolate synthase, tetrahydrofolylpolyglutamate synthase activity (EC 6.3.2.17)
Where:
  5,10-methylenetetrahydrofolate(2-) = (6R)-5,10-methylenetetrahydrofolate(2-)
Follows, from another pathway: Glycine hydroxymethyltransferase (in Glycine biosynthesis I)

Genes (3): LOC115706452, LOC115716618, evm.TU.08.1833